A KEGG organism pathway
Organism: Thermococcus camini (Prokaryotes > Archaea > Methanobacteriota > Thermococcus)
Genes are placed on KEGG's reference pathway by orthology. The organism may not use every step.

## Genes
* TIRI35C_1062: Aspartate racemase [K01779; EC 5.1.1.13]
* TIRI35C_1208: putative aspartate racemase 1

Name of this pathway: Nonribosomal peptide structures - Thermococcus camini
KEGG pathway tcq01054
Class: Metabolism > Metabolism of terpenoids and polyketides
